L-phenylalanine degradation III

Organism: Zea mays HP301
Source: MaizeGDB_E2P2_HP301 E2P2 pathway table (computationally predicted pathway/genome database)

Identifier: PWY-5079
Synonyms: Ehrlich pathway
Pathway class: L-phenylalanine Degradation
Evidence in the reference record: computational

Summary (from the reference record of this pathway):
Summary from MetaCyc: While Saccharomyces cerevisiae can utilize only a limited range of carbon sources [PMID 1478472] it can obtain its nitrogen from many different sources, including most amino acids. The most common mechanism for retrieving the nitrogen from amino acids is transamination, using 2-oxoglutarate or other 2-oxo acids as amino acceptors. This process leaves the carbon skeleton of the amino acid intact, in the form of a 2-oxo acid. In a few cases the resulting 2-oxo acid can be directly fed into central metabolism (such as the case of L-alanine and its derived 2-keto acid, pyruvate). In most cases, though, the 2-oxo acids resulting from transamination are not intermediates of central metabolism, and are excreted from the cells after some transformation. An important and common pathway for catabolism of amino acids by yeast is the Ehrlich pathway. In this pathway, following transamination of an amino acid into the corresponding 2-oxo acid, the 2-oxo acid is decarboxylated to an aldehyde. Depending on the redox status of the cells [PMID 12902239], the aldehydes can then be either reduced (by alcohol dehydrogenases) to alcohols, which are called collectively "fusel alcohols", or oxidized by aldehyde dehydrogenases to organic acids (“fusel acids”) [PMID 15933030]. Aromatic amino acids, such as L-phenylalanine, can be used as a nitrogen source, but not as a carbon source. Following the transamination of L-phenylalanine to 2-oxo-3-phenylpropanoate, the 2-oxo acid is converted to phenylacetaldehyde and eventually 2-phenylethanol, which is excreted from the cell [PMID 12902239]. The first step is performed by either of two aromatic amino acid transaminases. aromatic amino acid aminotransferase II is the main catabolic enzyme, and accepts 2-oxo-3-phenylpropanoate, pyruvate or 4-hydroxyphenylpyruvate, but not 2-oxoglutarate, as the amino acceptor [PMID 6763508, 9491082]. However, a reaction utilizing 2-oxoglutarate as the amino acceptor has also been demonstrated, and is likely catalyzed by aromatic amino acid aminotransferase I [PMID 6763508, 9491082, 9491083]. Once transaminated, the 2-oxo acid is decarboxylated by either of four decarboxylases, although recent results suggest that the main decarboxylase performing this reaction in vivo is the CPLX-7007 encoded by the gene G-9197, whose expression increased 30-fold when L-phenylalanine replaced ammonia as the culture's nitrogen source [PMID 15933030]. The last step of this pathway can be performed by any of the yeast alcohol dehydrogenases [PMID 12499363].

Reactions in order:
1. L-phenylalanine + pyruvate <=> 3-phenyl-2-oxopropanoate + L-alanine (EC 2.6.1.58; 2.6.1.58-RXN)
   no enzyme is linked to this step in the database
2. L-phenylalanine + 2-oxoglutarate <=> 3-phenyl-2-oxopropanoate + L-glutamate (EC 2.6.1.1, 2.6.1.57, 2.6.1.27; RXN-10814)
   enzyme: aspartate transaminase, encoded by Zm00027ab148150, Zm00027ab154420, Zm00027ab179560, Zm00027ab243520, Zm00027ab262400, Zm00027ab353270
3. 3-phenyl-2-oxopropanoate + H+ => phenylacetaldehyde + CO2 (EC 4.1.1.43; PHENYLPYRUVATE-DECARBOXYLASE-RXN)
   no enzyme is linked to this step in the database
   follows step 1
4. H+ + phenylacetaldehyde + NADH <=> 2-phenylethanol + NAD+ (EC 1.1.1.1; RXN-7700)
   enzyme: alcohol dehydrogenase, encoded by Zm00027ab007270, Zm00027ab007280, Zm00027ab026680, Zm00027ab026700, Zm00027ab026710, Zm00027ab056890, Zm00027ab170680, Zm00027ab188120, Zm00027ab263180

Genes (15): Zm00027ab148150, Zm00027ab154420, Zm00027ab179560, Zm00027ab243520, Zm00027ab262400, Zm00027ab353270, Zm00027ab007270, Zm00027ab007280, Zm00027ab026680, Zm00027ab026700, Zm00027ab026710, Zm00027ab056890, Zm00027ab170680, Zm00027ab188120, Zm00027ab263180
